Sphingolipid metabolism in Hermetia illucens

Class: Lipid metabolism. Proteins placed by automatic annotation (unreviewed entries).

Member. Genes: HERILL_LOCUS10321 (A0A7R8UVB5)
  sphinganine + octadecanoyl-CoA = N-(octadecanoyl)-sphinganine + CoA + H(+) [RHEA:36547]
Member. Genes: HERILL_LOCUS16254 (A0A7R8Z1R3)
  N-(9Z-octadecenoyl)-sphing-4-enine + UDP-alpha-D-xylose = beta-D-xylosyl-(1<->1')-N-(9Z-octadecenoyl)-sphing-4-enine + UDP + H(+) [RHEA:70247]
  UDP-alpha-D-xylose + an N-acylsphing-4-enine = a beta-D-xylosyl-(1<->1')-N-acylsphing-4-enine + UDP + H(+) [RHEA:70243]
